9-lipoxygenase and 9-allene oxide synthase pathway

Organism: Zea mays CML228
Source: MaizeGDB_E2P2_CML228 E2P2 pathway table (computationally predicted pathway/genome database)

Reaction steps:
1. linoleate + dioxygen => (9S)-HPODE (EC 1.13.11.58; RXN-8495)
   enzyme: linoleate 9S-lipoxygenase, encoded by Zm00022ab054540, Zm00022ab054550, Zm00022ab068220, Zm00022ab135540, Zm00022ab146400, Zm00022ab146460, Zm00022ab219320
2. (9S)-HPODE => 9,10-EOD + H2O (EC 4.2.1.92; RXN-8499)
   enzyme: hydroperoxide dehydratase, encoded by Zm00022ab009360, Zm00022ab059050, Zm00022ab059110, Zm00022ab059130, Zm00022ab207920, Zm00022ab216520, Zm00022ab404900
3. 9,10-EOD + H2O => α-ketol (EC 3.3.2.-; RXN-8501; spontaneous)
4. α-linolenate + dioxygen => 9(S)-HPOTE (EC 1.13.11; RXN-8497)
   no enzyme is linked to this step in the database
5. 9(S)-HPOTE => 9,10-EOT + H2O (EC 4.2.1.92; RXN-8500)
   no enzyme is linked to this step in the database

Genes (14): Zm00022ab054540, Zm00022ab054550, Zm00022ab068220, Zm00022ab135540, Zm00022ab146400, Zm00022ab146460, Zm00022ab219320, Zm00022ab009360, Zm00022ab059050, Zm00022ab059110, Zm00022ab059130, Zm00022ab207920, Zm00022ab216520, Zm00022ab404900

Identifier: PWY-5407
Synonyms: 9-lipoxygenase and 9-allene oxide synthase pathway,9-LOX and 9-AOS pathway
Pathway class: Fatty Acid Derivative Biosynthesis
Expected taxonomic range: Viridiplantae
Expected taxonomic range: Viridiplantae
References: PMID 12221977, 11696374, 11085991, 16960383

Summary (from the reference record of this pathway):
Lipoxygenases (LOX) are ubiquitous enzymes in eukaryotes. Depending on the positional specificities, they are further classified as 9-LOX and 13-LOX, converting poly unsaturated fatty acids to 9-hydroperoxides and 13-hydroperoxides, respectively. In plants, most reported LOXs are 13-LOXs, which is important in the biosynthesis of plant hormone jasmonic acid. Interestingly, potato has strong 9-lipoxygenase (9-LOX) activity. The major metabolism products from the 9-LOX derived hydroperoxides 9-HPOD and 9-HPOT are divinyl ethers and epoxy alcohols via the activities of divinyl ether synthase (DES) and epoxy alcohol synthase (EAS), respectively. Divinyl ethers and epoxy alcohols are potato defense compounds. In addition to DES and EAS, a 9-allene oxide synthase (9-AOS) activity has been reported. To date, 9-AOS has only been detected in a few plants including tomato, barley and potato. The limited tissue distribution of 9-AOS suggested their specialized function in plant development control, rather than ubiquitous defensive roles as DES and EAS. It was shown that the alpha-ketol produced from 9-HPOT in Lemna paucicostata and Pharbitis nil functions as a component of a flower-inducing factor.
